One subsystem of EMBL GEMs Devosia crocina IPL20, a genome-scale metabolic model of Devosia crocina IPL20: 11 reactions and 12 genes.
The model file names no subsystems; reactions are grouped by the subsystem or pathway that their identifiers have in BiGG, VMH, KEGG or MetaCyc, so a group may be only a fragment of its pathway.

1. N-Formyl-L-glutamate amidohydrolase, EC 3.5.1.68
   H2O + N-Formyl-L-glutamate → Formate + L-Glutamate + 2 H+  (cytosol)
   Genes: WP_092419300.1

2. Histidinol-phosphate transaminase, EC 2.6.1.9
   L-Glutamate + 3-(Imidazol-4-yl)-2-oxopropyl phosphate → 2-Oxoglutarate + L-Histidinol phosphate  (cytosol)
   Genes: WP_092421847.1

3. Histidinol-phosphatase, EC 3.1.3.15
   H2O + L-Histidinol phosphate → L-Histidinol + Phosphate  (cytosol)
   Genes: WP_092419621.1

4. Histidinol dehydrogenase, EC 1.1.1.23
   H2O + L-Histidinol + 2 NAD+ → 3 H+ + L-Histidine + 2 NADH  (cytosol)
   Genes: WP_092425135.1

5. Phosphoribosylpyrophosphate synthetase, EC 2.7.6.1
   ATP + Alpha-D-Ribose 5-phosphate ⇌ AMP + H+ + 5-Phospho-alpha-D-ribose 1-diphosphate  (cytosol)
   Genes: WP_092421228.1

6. ATP phosphoribosyltransferase, EC 2.4.2.17
   ATP + 5-Phospho-alpha-D-ribose 1-diphosphate → Diphosphate + 1-(5-Phosphoribosyl)-ATP  (cytosol)
   Genes: WP_092424993.1

7. Phosphoribosyl-ATP pyrophosphatase, EC 3.6.1.31
   H2O + 1-(5-Phosphoribosyl)-ATP → H+ + Diphosphate + 1-(5-Phosphoribosyl)-AMP  (cytosol)
   Genes: WP_092425999.1

8. Phosphoribosyl-AMP cyclohydrolase, EC 3.5.4.19
   H2O + 1-(5-Phosphoribosyl)-AMP → 1-(5-Phosphoribosyl)-5-[(5-phosphoribosylamino)methylideneamino]imidazole-4-carboxamide  (cytosol)
   Genes: WP_092422231.1 or WP_092425999.1

9. 1-(5-phosphoribosyl)-5-[(5-phosphoribosylamino)methylideneamino)imidazole-4-carboxamide isomerase, EC 5.3.1.16
   1-(5-Phosphoribosyl)-5-[(5-phosphoribosylamino)methylideneamino]imidazole-4-carboxamide ⇌ 5-[(5-phospho-1-deoxyribulos-1-ylamino)methylideneamino]-1-(5-phosphoribosyl)imidazole-4-carboxamide  (cytosol)
   Genes: WP_092425993.1

10. Imidazole-glycerol-3-phosphate synthase, EC 4.1.3.-
   L-Glutamine + 5-[(5-phospho-1-deoxyribulos-1-ylamino)methylideneamino]-1-(5-phosphoribosyl)imidazole-4-carboxamide → 5-Amino-1-(5-Phospho-D-ribosyl)imidazole-4-carboxamide + D-erythro-1-(Imidazol-4-yl)glycerol 3-phosphate + L-Glutamate + H+  (cytosol)
   Genes: WP_092425997.1 or (WP_092425989.1 and WP_092425997.1)

11. Imidazoleglycerol-phosphate dehydratase, EC 4.2.1.19
   D-erythro-1-(Imidazol-4-yl)glycerol 3-phosphate → H2O + 3-(Imidazol-4-yl)-2-oxopropyl phosphate  (cytosol)
   Genes: WP_092425985.1

Genes: WP_092424993.1, WP_092425135.1, WP_092419621.1, WP_092421847.1, WP_092425997.1, WP_092425989.1, WP_092425985.1, WP_092419300.1, WP_092422231.1, WP_092425999.1, WP_092425993.1, WP_092421228.1

Subsystem: Histidine metabolism